L-valine degradation in Elizabethkingia argenteiflava

Class: Amino-acid degradation. Proteins placed by automatic annotation (unreviewed entries).

Member: 3-hydroxyisobutyrate dehydrogenase (EC 1.1.1.31). Genes: mmsB (GNY06_01090, A0A845PSP7)
  3-hydroxy-2-methylpropanoate + NAD(+) = 2-methyl-3-oxopropanoate + NADH + H(+) [RHEA:17681]
